Pathway: Butanoate metabolism - Nostoc sphaeroides
KEGG pathway nsh00650
Organism: Nostoc sphaeroides (Prokaryotes > Bacteria > Cyanobacteriota > Nostoc)
Genes are placed on KEGG's reference pathway by orthology. The organism may not use every step.
Class: Metabolism > Carbohydrate metabolism

## GABA (gamma-Aminobutyrate) shunt (module M00027, partly present)
Step 1: L-Glutamate => 4-Aminobutanoate. Reaction R00261. No gene is listed for this step.
Step 2: 4-Aminobutanoate <=> Succinate semialdehyde. 4-Aminobutanoate + 2-Oxoglutarate <=> Succinate semialdehyde + L-Glutamate (R01648, EC 2.6.1.19). Catalysed by 4-aminobutyrate aminotransferase: GXM_06663.
Step 3: Succinate semialdehyde => Succinate. Succinate semialdehyde + NAD+ + H2O <=> Succinate + NADH + H+ (R00713, EC 1.2.1.16). Catalysed by succinate-semialdehyde dehydrogenase / glutarate-semialdehyde dehydrogenase: GXM_01840. Alternatively: Succinate semialdehyde + NADP+ + H2O <=> Succinate + NADPH + H+ (R00714, EC 1.2.1.16, 1.2.1.79). Catalysed by succinate-semialdehyde dehydrogenase / glutarate-semialdehyde dehydrogenase: GXM_01840.

## Further reactions
* Succinate <=> Fumarate. Quinone + Succinate <=> Hydroquinone + Fumarate (R02164, EC 1.3.5.1). Catalysed by succinate dehydrogenase flavoprotein subunit: GXM_04854; succinate dehydrogenase iron-sulfur subunit: GXM_01366; succinate dehydrogenase cytochrome b subunit: GXM_04625.
* Pyruvate => (S)-2-Acetolactate. (S)-2-Acetolactate + CO2 <=> 2 Pyruvate (R00226, EC 2.2.1.6). Catalysed by acetolactate synthase I/II/III large subunit: GXM_01338, GXM_01839; acetolactate synthase I/III small subunit: GXM_03690.
* Pyruvate => Acetyl-CoA. 2 Reduced ferredoxin + Acetyl-CoA + CO2 + 2 H+ <=> 2 Oxidized ferredoxin + Pyruvate + CoA (R01196, EC 1.2.7.1). Catalysed by pyruvate-ferredoxin/flavodoxin oxidoreductase: GXM_06660.
* Maleic acid <=> Fumarate (R01087, EC 5.2.1.1). Catalysed by maleate isomerase: GXM_06686, GXM_07512.
